EMBL GEMs Comamonas badia DSM 17552: Valine, leucine, and isoleucine metabolism
Organism: Comamonas badia DSM 17552
19 reactions and 19 genes.
The model file names no subsystems; reactions are grouped by the subsystem or pathway that their identifiers have in BiGG, VMH, KEGG or MetaCyc, so a group may be only a fragment of its pathway.

1. 3-hydroxyisobutyryl-CoA hydrolase, EC 3.1.2.4
   H2O + (S)-3-Hydroxyisobutyryl-CoA -> Coenzyme A + H+ + 3-Hydroxy-2-methylpropanoate  (cytosol)

2. 3-hydroxyisobutyrate dehydrogenase, EC 1.1.1.35
   Nicotinamide adenine dinucleotide + 3-Hydroxy-2-methylpropanoate -> H+ + Nicotinamide adenine dinucleotide - reduced + (S)-Methylmalonate semialdehyde  (cytosol)
   Genes: WP_024537910.1 or WP_024538228.1

3. Acetolactate synthase, EC 2.2.1.6
   H+ + 2 Pyruvate -> (S)-2-Acetolactate + CO2  (cytosol)
   Genes: WP_024537079.1 or WP_024538714.1 or (WP_024537231.1 and WP_024537232.1)

4. Ketol-acid reductoisomerase (2,3-dihydroxy-3-methylbutanoate), EC 1.1.1.86
   (R)-2,3-Dihydroxy-3-methylbutanoate + Nicotinamide adenine dinucleotide phosphate <-> (S)-2-Acetolactate + H+ + Nicotinamide adenine dinucleotide phosphate - reduced  (cytosol)
   Genes: WP_024537230.1

5. Acyl CoA dehydrogenase  isobutyryl CoA, EC 1.3.99.2
   O2 + 2 Isobutyryl-CoA -> 2 H2O + 2 2-Methylprop-2-enoyl-CoA  (cytosol)
   Genes: WP_024536866.1

6. Dihydroxy-acid dehydratase (2,3-dihydroxy-3-methylbutanoate), EC 4.2.1.9
   (R)-2,3-Dihydroxy-3-methylbutanoate -> 3-Methyl-2-oxobutanoate + H2O  (cytosol)
   Genes: WP_024537069.1 or WP_024539419.1

7. 2-isopropylmalate synthase, EC 2.3.3.13
   3-Methyl-2-oxobutanoate + Acetyl-CoA + H2O -> 3-Carboxy-3-hydroxy-4-methylpentanoate + Coenzyme A + H+  (cytosol)
   Genes: WP_024537059.1

8. 2-isopropylmalate hydratase, EC 4.2.1.33
   2-Isopropylmaleate + H2O <-> 3-Carboxy-3-hydroxy-4-methylpentanoate  (cytosol)
   Genes: WP_024537426.1 or (WP_024537426.1 and WP_024537428.1)

9. Valine transaminase, EC 2.6.1.6
   2-Oxoglutarate + L-Valine <-> 3-Methyl-2-oxobutanoate + L-Glutamate  (cytosol)
   Genes: WP_024536932.1 or WP_024538286.1

10. Isoleucine transaminase, EC 2.6.1.42
   2-Oxoglutarate + L-Isoleucine <-> (S)-3-Methyl-2-oxopentanoate + L-Glutamate  (cytosol)
   Genes: WP_024536932.1 or WP_024538286.1

11. Leucine transaminase, EC 2.6.1.67
   2-Oxoglutarate + L-Leucine <-> 4-Methyl-2-oxopentanoate + L-Glutamate  (cytosol)
   Genes: WP_024536932.1

12. Leucine transaminase (irreversible), EC 2.6.1.67
   4-Methyl-2-oxopentanoate + L-Glutamate -> 2-Oxoglutarate + L-Leucine  (cytosol)
   Genes: WP_024536932.1 or WP_024538286.1

13. 3-isopropylmalate dehydrogenase, EC 1.1.1.85
   3-Carboxy-2-hydroxy-4-methylpentanoate + Nicotinamide adenine dinucleotide -> 3-Carboxy-4-methyl-2-oxopentanoate + H+ + Nicotinamide adenine dinucleotide - reduced  (cytosol)
   Genes: WP_024537429.1

14. 2-Oxo-4-methyl-3-carboxypentanoate decarboxylation, EC 1.1.1.85
   3-Carboxy-4-methyl-2-oxopentanoate + H+ -> 4-Methyl-2-oxopentanoate + CO2  (cytosol)
   Genes: none (spontaneous)

15. 3-isopropylmalate dehydratase, EC 4.2.1.33
   3-Carboxy-2-hydroxy-4-methylpentanoate <-> 2-Isopropylmaleate + H2O  (cytosol)
   Genes: WP_024537426.1 or (WP_024537426.1 and WP_024537428.1)

16. L-threonine deaminase, EC 4.3.1.19
   L-Threonine -> 2-Oxobutanoate + Ammonium  (cytosol)
   Genes: WP_024537015.1 or WP_024539779.1 or WP_029696090.1

17. 2-aceto-2-hydroxybutanoate synthase, EC 2.2.1.6
   2-Oxobutanoate + H+ + Pyruvate -> (S)-2-Aceto-2-hydroxybutanoate + CO2  (cytosol)
   Genes: WP_024537231.1 and WP_024537232.1

18. Ketol-acid reductoisomerase (2-Acetolactate), EC 1.1.1.86
   (S)-2-Aceto-2-hydroxybutanoate + H+ + Nicotinamide adenine dinucleotide phosphate - reduced <-> (R)-2,3-Dihydroxy-3-methylpentanoate + Nicotinamide adenine dinucleotide phosphate  (cytosol)
   Genes: WP_024537230.1

19. Dihydroxy-acid dehydratase (2,3-dihydroxy-3-methylpentanoate), EC 4.2.1.9
   (R)-2,3-Dihydroxy-3-methylpentanoate -> (S)-3-Methyl-2-oxopentanoate + H2O  (cytosol)
   Genes: WP_024537069.1 or WP_024539419.1